One subsystem of AGORA2 Eggerthella lenta CC86D54, a genome-scale metabolic model of Eggerthella lenta CC86D54, version 2.01: 6 reactions and 12 genes.

1. Alanine Racemase, EC 5.1.1.1
   L-alanine <=> D-alanine  (cytosol)
   Genes: Eggerthella_lenta_CC86D54.CDS.1656_CDS or Eggerthella_lenta_CC86D54.CDS.1656

2. D-alanine--D-alanine ligase (EC 6.3.2.4)
   2 D-alanine + ATP => ADP + D-Alanyl-D-alanine + H+ + phosphate  (cytosol)

3. N-Acetyl-L-Aspartate Amidohydrolase, EC 3.5.1.15
   N-acetyl-L-aspartate(2-) + H2O => Acetate + L-aspartate  (cytosol)
   Genes: Eggerthella_lenta_CC86D54.CDS.2973 or Eggerthella_lenta_CC86D54.CDS.2916_CDS or Eggerthella_lenta_CC86D54.CDS.2916 or Eggerthella_lenta_CC86D54.CDS.2973_CDS

4. Argininosuccinate Synthase, EC 6.3.4.5
   L-aspartate + ATP + L-citrulline => AMP + N(omega)-(L-Arginino)succinate + H+ + Diphosphate  (cytosol)
   Genes: Eggerthella_lenta_CC86D54.CDS.1353_CDS or Eggerthella_lenta_CC86D54.CDS.1353

5. Argininosuccinate Lyase, EC 4.3.2.1
   N(omega)-(L-Arginino)succinate <=> L-arginine + Fumarate  (cytosol)
   Genes: Eggerthella_lenta_CC86D54.CDS.1354 or Eggerthella_lenta_CC86D54.CDS.1354_CDS

6. Aspartate Transaminase, EC 2.6.1.1
   2-Oxoglutarate + L-aspartate <=> L-glutamate + Oxaloacetate  (cytosol)
   Genes: Eggerthella_lenta_CC86D54.CDS.2808 or Eggerthella_lenta_CC86D54.CDS.2808_CDS

Subsystem: Alanine and aspartate metabolism